Cell cycle organisation > mitosis and meiosis > meiotic recombination > meiotic crossover > class I interference-sensitive crossover pathway > accessory protein (HEI10/ZIP3)
Acer truncatum, MapMan bin assignment (PLAZA 5.0)

Identifier: 13.3.5.5.1.8
Parent bin: Cell cycle organisation > mitosis and meiosis > meiotic recombination > meiotic crossover > class I interference-sensitive crossover pathway

Genes assigned to this bin (2):
- Atru.chr2.1937
- Atru.chr2.1968
